A KEGG organism pathway
Organism: Lagopus muta (rock ptarmigan) (Eukaryotes > Animals > Birds > Galliformes)
Derived from the reference map by orthology, which does not show that the pathway is active here.

Genes:
125699432: T-lymphocyte activation antigen CD80-like [K05412]
CD86 (125688008): T-lymphocyte activation antigen CD86 isoform X1 [K05413]
CXADR (125698342): coxsackievirus and adenovirus receptor [K06788]

The pathway described above: Virion - Adenovirus - Lagopus muta (rock ptarmigan)
KEGG pathway lmut03267
Class: Genetic Information Processing > Information processing in viruses
